MapMan bin: Protein biosynthesis > mRNA quality control > Exon Junction complex (EJC) > peripheral components > component SRm160
Species: Actinidia chinensis
Database: MapMan bin assignment (PLAZA 5.0)
Identifier: 17.3.1.2.2
Parent bin: Protein biosynthesis > mRNA quality control > Exon Junction complex (EJC) > peripheral components

Genes assigned to this bin (1):
- Actinidia33768
